Organism: Elusimicrobium minutum Pei191, genome GCF_000020145.1 (Other_Bacteria); 2 of 8 orthologous groups of one pathway present.

- CysE, Serine acetyltransferase (COG1045; EC 2.3.1.30): EMIN_RS08090 (WP_012414610.1, 284 aa)
  L-serine + acetyl-CoA = O-acetyl-L-serine + CoA
- CysK, Cysteine synthase (COG0031; EC 2.5.1.47): EMIN_RS00125 (WP_012414207.1, 307 aa)
  O-acetyl-L-serine + hydrogen sulfide = L-cysteine + acetate
Not found in this genome: CysN (COG2895), MET3 (COG2046), CysC (COG0529), CysH (COG0175), CysJ (COG0369), CysI (COG0155)

Pathway or system: Cysteine biosynthesis.
